A KEGG organism pathway
Organism: Ralstonia insidiosa (Prokaryotes > Bacteria > Betaproteobacteria > Ralstonia)
The steps and any description are KEGG's general ones. This genome's genes are matched to them by orthology.

## Interactions and regulation (reference wiring, genes placed by orthology)
  Magnesium sulfate is linked to ACS15_3457 [evgS] (relation type not given).
  Nicotinate is linked to ACS15_3457 [evgS] (relation type not given).
  fimA/ACS15_4925 [fimA]/ACS15_4928 [fimA] is linked to Heparin (relation type not given).
  ACS15_2213 [fhaB] is linked to Glycolipid (relation type not given).

## Genes
  ACS15_4925: fimbrial family protein [K07345]
  ACS15_4928: fimbrial family protein [K07345]
  fimA (ACS15_5228): type-1 fimbrial protein, A chain [K07345]
  ACS15_4926: papC C-terminal domain protein [K07347]
  ACS15_5394: type VII secretion system (T7SS), usher family protein [K07347]
  ACS15_3457: sensory box protein [K07679; EC 2.7.13.3]
  ACS15_0782: type I secretion outer membrane, TolC family protein [K12340]
  ACS15_4432: outer membrane efflux family protein [K12340]
  ACS15_2213: filamentous hemagglutinin family outer membrane protein [K15125]

Name of this pathway: Pertussis - Ralstonia insidiosa
KEGG pathway rin05133
Class: Human Diseases > Infectious disease: bacterial

Pertussis, also known as whooping cough, is an acute respiratory infectious disease caused by a bacteria called Bordetella Pertussis. The characteristic symptoms are paroxysmal cough, inspiratory wheezing and post-tussive vomiting. Following the inhalation of respiratory secretions from an infected individual, bacteria enter the upper respiratory tract and adhere to epithelial cells. Several adhesion factors have been implicated: the filamentous hemagglutinin (FHA), fimbriae, and pertactin (Prn). Pertussis toxin (Ptx) and adenylate cyclase toxin (ACT) have been identified so far as major protein toxins of B. pertussis. PTX is a hexameric AB5-type exotoxin. Catalytic A subunit catalyzes the ADP-ribosylation of the Gi subunits of the heterotrimeric G protein, then inhibits multiple downstream pathways. ACT is able to penetrate the cytoplasmic membrane of host cells and becomes activated through the cleavage and the binding of calmodulin (CaM). Activated ACT converts ATP to cyclic AMP and subverts cellular signaling pathways.
